A KEGG organism pathway
Organism: Bacillus cytotoxicus (Prokaryotes > Bacteria > Bacilli > Bacillus)
Genes are placed on KEGG's reference pathway by orthology. The organism may not use every step.

Reaction sequence 1 (genes listed for only part of it):
1. 3,4-Dihydroxyphenylacetate <=> 2-Hydroxy-5-carboxymethylmuconate semialdehyde. Reaction R03303. No gene is listed for this step.
2. 2-Hydroxy-5-carboxymethylmuconate semialdehyde <=> 5-Carboxymethyl-2-hydroxymuconate. 2-Hydroxy-5-carboxymethylmuconate semialdehyde + NAD+ + H2O <=> 5-Carboxymethyl-2-hydroxymuconate + NADH + H+ (R04418, EC 1.2.1.60). Catalysed by 5-carboxymethyl-2-hydroxymuconic-semialdehyde dehydrogenase: Bcer98_0965.
3. 5-Carboxymethyl-2-hydroxymuconate <=> 5-Carboxy-2-oxohept-3-enedioate (R04379, EC 5.3.3.10). Catalysed by 5-carboxymethyl-2-hydroxymuconate isomerase: Bcer98_0973.
4. 5-Carboxy-2-oxohept-3-enedioate => 2-Hydroxyhepta-2,4-dienedioate. 5-Carboxy-2-oxohept-3-enedioate <=> 2-Hydroxyhepta-2,4-dienedioate + CO2 (R04380, EC 4.1.1.68). Catalysed by 5-oxopent-3-ene-1,2,5-tricarboxylate decarboxylase / 2-hydroxyhepta-2,4-diene-1,7-dioate isomerase: Bcer98_0971, Bcer98_0972.
5. 2-Hydroxyhepta-2,4-dienedioate <=> 2-Oxohept-3-enedioate. 2-Oxohept-3-enedioate <=> 2-Hydroxyhepta-2,4-dienedioate (R04134, EC 5.3.3.-). Catalysed by 5-oxopent-3-ene-1,2,5-tricarboxylate decarboxylase / 2-hydroxyhepta-2,4-diene-1,7-dioate isomerase: Bcer98_0971, Bcer98_0972.

Further reactions:
* L-Tyrosine <=> 3-(4-Hydroxyphenyl)pyruvate. L-Tyrosine + 2-Oxoglutarate <=> 3-(4-Hydroxyphenyl)pyruvate + L-Glutamate (R00734, EC 2.6.1.1, 2.6.1.9). Catalysed by aspartate aminotransferase: Bcer98_1268; histidinol-phosphate aminotransferase: Bcer98_1241.
* 3-(4-Hydroxyphenyl)pyruvate => Homogentisate. 3-(4-Hydroxyphenyl)pyruvate + Oxygen <=> Homogentisate + CO2 (R02521, EC 1.13.11.27). Catalysed by 4-hydroxyphenylpyruvate dioxygenase: Bcer98_0228.
* Homogentisate => 4-Maleylacetoacetate. Homogentisate + Oxygen <=> 4-Maleylacetoacetate (R02519, EC 1.13.11.5). Catalysed by homogentisate 1,2-dioxygenase: Bcer98_0230.
* 4-Hydroxyphenylacetate => 3,4-Dihydroxyphenylacetate. 4-Hydroxyphenylacetate + Oxygen + NADH + H+ <=> 3,4-Dihydroxyphenylacetate + NAD+ + H2O (R02698, EC 1.14.14.9). Catalysed by 4-hydroxyphenylacetate 3-monooxygenase: Bcer98_0966.
* Succinate semialdehyde => Succinate. Succinate semialdehyde + NAD+ + H2O <=> Succinate + NADH + H+ (R00713, EC 1.2.1.16). Catalysed by succinate-semialdehyde dehydrogenase / glutarate-semialdehyde dehydrogenase: Bcer98_0306.
* Succinate semialdehyde => Succinate. Succinate semialdehyde + NADP+ + H2O <=> Succinate + NADPH + H+ (R00714, EC 1.2.1.16, 1.2.1.79). Catalysed by succinate-semialdehyde dehydrogenase / glutarate-semialdehyde dehydrogenase: Bcer98_0306.
* 3-Hydroxyphenylacetate => 3,4-Dihydroxyphenylacetate. 3-Hydroxyphenylacetate + Oxygen + NADH + H+ <=> 3,4-Dihydroxyphenylacetate + NAD+ + H2O (R03299, EC 1.14.14.9). Catalysed by 4-hydroxyphenylacetate 3-monooxygenase: Bcer98_0966.
* 3,4-Dihydroxyphenylethyleneglycol <=> 3,4-Dihydroxymandelaldehyde. 3,4-Dihydroxyphenylethyleneglycol + NAD+ <=> 3,4-Dihydroxymandelaldehyde + NADH + H+ (R04880, EC 1.1.1.1). Catalysed by alcohol dehydrogenase, propanol-preferring: Bcer98_0768.

The pathway described above: Tyrosine metabolism - Bacillus cytotoxicus
KEGG pathway bcy00350
Class: Metabolism > Amino acid metabolism
